One subsystem of AGORA2 Paeniclostridium sordellii JGS6956, a genome-scale metabolic model of Paeniclostridium sordellii JGS6956, version 2.01: 5 reactions and 3 genes.
Reactions are grouped by the subsystem they have in other AGORA2 strains.

- D-Erythrose 4-phosphate + H2O + NAD+ ⇌ 4-Phospho-D-erythronate + 2 H+ + NADH in the cytoplasm. Erythrose 4-phosphate dehydrogenase (EC 1.2.1.72), encoded by Paeniclostridium_sordellii_JGS6956__.RAST.CDS.2921 or Paeniclostridium_sordellii_JGS6956__.RAST.CDS.230. MetaNetX MNXR1822.
- Glyceraldehyde 3-phosphate + L-glutamine + D-ribulose 5-phosphate(2-) → L-glutamate + 3 H2O + H+ + phosphate + Pyridoxal 5-phosphate in the cytoplasm. Pyridoxine biosynthesis glutamine amidotransferase (EC 2.4.2.-), no gene assigned. MetaNetX MNXR79873.
- ATP + Pyridoxamine → ADP + H+ + Pyridoxamine 5-phosphate in the cytoplasm. Pyridoxamine Kinase (EC 2.7.1.35), encoded by Paeniclostridium_sordellii_JGS6956__.RAST.CDS.278. Rhea 25107; KEGG R02493; MetaNetX MNXR103357.
- ATP + Pyridoxal → ADP + H+ + Pyridoxal 5-phosphate in the cytoplasm. Pyridoxal Kinase (EC 2.7.1.35), encoded by Paeniclostridium_sordellii_JGS6956__.RAST.CDS.278. Rhea 10227; KEGG R00174; MetaNetX MNXR103361.
- ATP + Pyridoxine → ADP + H+ + Pyridoxine 5-phosphate in the cytoplasm. Pyridoxine Kinase (EC 2.7.1.35), encoded by Paeniclostridium_sordellii_JGS6956__.RAST.CDS.278. Rhea 25111; KEGG R01909; MetaNetX MNXR103362.

Subsystem: Vitamin B6 metabolism